A KEGG organism pathway
Organism: Mycobacterium marinum M (Prokaryotes > Bacteria > Actinomycetota > Mycobacterium)
Projected from a reference pathway through KEGG orthologs, so not all of it need apply to this organism.

[Reactions]
  Dolichyl phosphate D-mannose + [Protein]-L-serine <=> Dolichyl phosphate + G13027 (R07620, EC 2.4.1.109). Catalysed by dolichyl-phosphate-mannose-protein mannosyltransferase: MMAR_4491.

This pathway is Other types of O-glycan biosynthesis - Mycobacterium marinum M.
KEGG pathway mmi00514
Class: Metabolism > Glycan biosynthesis and metabolism
